Gastric cancer - Nomascus leucogenys (northern white-cheeked gibbon)
KEGG pathway nle05226
Organism: Nomascus leucogenys (northern white-cheeked gibbon) (Eukaryotes > Animals > Mammals > Primates)
Projected from a reference pathway through KEGG orthologs, so not all of it need apply to this organism.
Class: Human Diseases > Cancer: specific types

## Interactions and regulation (reference wiring, genes placed by orthology)
  CDX2 induces expression of MUC2, CDH17, REG4 and ABCB1.
  CDX2 represses expression of SHH.
  WNT1 group (WNT1, WNT2, WNT2B, WNT3, WNT3A, WNT4, WNT5B, WNT5A, WNT6, WNT7B, WNT7A, WNT8A, WNT8B, WNT9B, WNT9A, WNT10B, WNT10A, WNT11, WNT16) activates the complex of LRP6/LRP5 + FZD7 group (FZD7, FZD1, FZD2, FZD3, FZD4, FZD5, FZD8, FZD6, FZD9, FZD10).
  FZD7 group activates DVL3/DVL2/DVL1.
  DVL3/DVL2/DVL1 binds FRAT1/FRAT2.
  DVL3/DVL2/DVL1 inhibits GSK3B.
  The complex of AXIN1/AXIN2 + APC/APC2 + GSK3B inhibits the complex of CSNK1A1L/CSNK1A1 + CTNNB1 by phosphorylation.
  CTNNB1 activates TCF7 group (TCF7, TCF7L1, TCF7L2, LEF1).
  TCF7 group induces expression of MYC and CCND1.
  Retinoate/9-cis-Retinoic acid activates the complex of RARB + RXRA/RXRB/RXRG (this link is lost in the disease state).
  TP53 has lost its interaction with CDKN1A, GADD45A/GADD45G/GADD45B, BAX, BAK1, DDB2 and POLK.
  EGF activates the complex of ERBB2 + EGFR.
  The complex of ERBB2 + EGFR activates SHC1 group (SHC1, SHC2, SHC3, SHC4) and PIK3CD group (PIK3CD, PIK3CB, PIK3CA, PIK3R3, PIK3R2, PIK3R1).
  SHC1 group activates GRB2.
  GRB2 activates SOS1/SOS2.
  SOS1/SOS2 activates HRAS/KRAS/NRAS.
  HRAS/KRAS/NRAS activates ARAF/BRAF/RAF1.
  ARAF/BRAF/RAF1 activates MAP2K1/MAP2K2 by phosphorylation.
  MAP2K1/MAP2K2 activates MAPK3/MAPK1 by phosphorylation.
  PIK3CD group activates Phosphatidylinositol-3,4,5-trisphosphate.
  Phosphatidylinositol-3,4,5-trisphosphate activates AKT1/AKT2/AKT3.
  AKT1/AKT2/AKT3 indirectly activates MTOR.
  AKT1/AKT2/AKT3 inhibits TP53 by phosphorylation.
  TP53 inhibits BCL2.
  MTOR activates RPS6KB1/RPS6KB2.
  TERT activates DNA.
  TGFB1/TGFB2/TGFB3 activates the complex of TGFBR1 + TGFBR2.
  The complex of TGFBR1 + TGFBR2 has lost its interaction with SMAD2/SMAD3.
  SMAD2/SMAD3 binds SMAD4.
  SMAD2/SMAD3 induces expression of CDKN2B and CDKN1A (this link is lost in the disease state).
  CDKN1B inhibits the complex of CCNE2/CCNE1 + CDK2 (this link is lost in the disease state).
  The complex of CCNE2/CCNE1 + CDK2 phosphorylates RB1.
  RB1 dissociates from E2F1/E2F2/E2F3.
  CDH1 binds CTNNA1/CTNNA2/CTNNA3 and JUP.
  CDH1 binds CTNNB1 (missing interaction).
  HGF activates MET.
  MET activates GRB2 and GAB1.
  GAB1 activates PIK3CD group.
  AKT1/AKT2/AKT3 inhibits GSK3B.
  FGF1 group (FGF1, FGF2, FGF7, FGF5, FGF16, FGF4, FGF3, FGF18, FGF10, FGF17, FGF22, FGF8, FGF9, FGF20, FGF19, FGF21, FGF23, 100605698 [FGF]) activates FGFR2.
  FGFR2 activates GRB2 and GAB1.
  TERT activates DNA.
  TP53 induces expression of CDKN1A, GADD45A/GADD45G/GADD45B, BAX, BAK1, DDB2 and POLK (this link is lost in the disease state).

## Genes
  WNT2 (100600353): protein Wnt-2 [K00182]
  WNT2B (100607954): protein Wnt-2b isoform X2 [K00182]
  WNT3 (100599381): proto-oncogene Wnt-3 [K00312]
  WNT3A (100606846): protein Wnt-3a isoform X2 [K00312]
  WNT4 (100604353): protein Wnt-4 isoform X1 [K00408]
  WNT5B (100596686): protein Wnt-5b [K00444]
  WNT5A (100602014): protein Wnt-5a [K00444]
  WNT6 (100606818): protein Wnt-6 [K00445]
  WNT7B (100579580): protein Wnt-7b isoform X1 [K00572]
  WNT7A (100593900): protein Wnt-7a [K00572]
  WNT8A (100586052): protein Wnt-8a isoform X2 [K00714]
  WNT8B (100603238): protein Wnt-8b [K00714]
  PIK3CD (100580872): phosphatidylinositol 4,5-bisphosphate 3-kinase catalytic subunit delta isoform isoform X1 [K00922; EC 2.7.1.153]
  PIK3CB (100584384): phosphatidylinositol 4,5-bisphosphate 3-kinase catalytic subunit beta isoform isoform X1 [K00922; EC 2.7.1.153]
  PIK3CA (100588218): phosphatidylinositol 4,5-bisphosphate 3-kinase catalytic subunit alpha isoform [K00922; EC 2.7.1.153]
  WNT9B (100602760): protein Wnt-9b isoform X1 [K01064]
  WNT9A (100606502): protein Wnt-9a [K01064]
  WNT10B (100587640): protein Wnt-10b [K01357]
  WNT10A (100607164): protein Wnt-10a [K01357]
  WNT11 (100594864): protein Wnt-11 [K01384]
  WNT16 (100605294): protein Wnt-16 isoform X1 [K01558]
  APC (100585467): adenomatous polyposis coli protein isoform X3 [K02085]
  APC2 (100602025): adenomatous polyposis coli protein 2 isoform X1 [K02085]
  CTNNB1 (100583002): catenin beta-1 isoform X1 [K02105]
  AXIN1 (101179424): axin-1 isoform X1 [K02157]
  BAX (100593013): apoptosis regulator BAX isoform X1 [K02159]
  BCL2 (100599011): apoptosis regulator Bcl-2 [K02161]
  CDK2 (100592796): cyclin-dependent kinase 2 [K02206; EC 2.7.11.22]
  FZD2 (100580071): frizzled-2 [K02235]
  FZD3 (100589994): frizzled-3 [K02329]
  DVL3 (100583216): segment polarity protein dishevelled homolog DVL-3 [K02353]
  DVL2 (100585595): segment polarity protein dishevelled homolog DVL-2 [K02353]
  DVL1 (100593186): segment polarity protein dishevelled homolog DVL-1 isoform X1 [K02353]
  FZD4 (100588311): frizzled-4 [K02354]
  FZD5 (100589091): frizzled-5 [K02375]
  FZD8 (100593717): frizzled-8 [K02375]
  FZD6 (100603705): frizzled-6 [K02376]
  FZD7 (100597685): frizzled-7 [K02432]
  FZD1 (100605346): frizzled-1 [K02432]
  TCF7 (100595737): LOW QUALITY PROTEIN: transcription factor 7 [K02620]
  PIK3R3 (100591270): phosphatidylinositol 3-kinase regulatory subunit gamma isoform X1 [K02649]
  PIK3R2 (100599301): phosphatidylinositol 3-kinase regulatory subunit beta [K02649]
  PIK3R1 (100605788): phosphatidylinositol 3-kinase regulatory subunit alpha isoform X1 [K02649]
  HRAS (100595274): GTPase HRas isoform X1 [K02833]
  FZD9 (100592375): frizzled-9 [K02842]
  FZD10 (100607762): frizzled-10 [K02842]
  LRP6 (100586389): low-density lipoprotein receptor-related protein 6 [K03068]
  LRP5 (100588313): low-density lipoprotein receptor-related protein 5 [K03068]
  FRAT1 (115834222): proto-oncogene FRAT1 [K03069]
  GSK3B (100606885): glycogen synthase kinase-3 beta isoform X1 [K03083; EC 2.7.11.26]
  FRAT2 (100584425): GSK-3-binding protein FRAT2 [K03096]
  SOS1 (100590165): son of sevenless homolog 1 isoform X1 [K03099]
  SOS2 (100600495): LOW QUALITY PROTEIN: son of sevenless homolog 2 [K03099]
  WNT1 (100587307): proto-oncogene Wnt-1 [K03209]
  POLK (100598341): DNA polymerase kappa isoform X1 [K03511; EC 2.7.7.7]
  EGF (100588963): pro-epidermal growth factor isoform X1 [K04357]
  FGF7 (100580620): fibroblast growth factor 7 [K04358]
  FGF5 (100583276): fibroblast growth factor 5 isoform X1 [K04358]
  FGF16 (100585623): fibroblast growth factor 16 [K04358]
  FGF4 (100587475): fibroblast growth factor 4 [K04358]
  FGF3 (100587808): fibroblast growth factor 3 [K04358]
  FGF18 (100588427): fibroblast growth factor 18 [K04358]
  FGF10 (100590822): fibroblast growth factor 10 [K04358]
  FGF17 (100591900): fibroblast growth factor 17 isoform X1 [K04358]
  FGF22 (100598059): fibroblast growth factor 22 isoform X2 [K04358]
  FGF8 (100598611): fibroblast growth factor 8 isoform X1 [K04358]
  FGF9 (100601992): fibroblast growth factor 9 [K04358]
  FGF20 (100603249): fibroblast growth factor 20 [K04358]
  100605698: fibroblast growth factor [K04358]
  EGFR (100597255): epidermal growth factor receptor isoform X1 [K04361; EC 2.7.10.1]
  GRB2 (100588468): growth factor receptor-bound protein 2 [K04364]
  BRAF (100582848): serine/threonine-protein kinase B-raf isoform X2 [K04365; EC 2.7.11.1]
  RAF1 (100582599): RAF proto-oncogene serine/threonine-protein kinase isoform X1 [K04366; EC 2.7.11.1]
  MAP2K1 (100579506): dual specificity mitogen-activated protein kinase kinase 1 [K04368; EC 2.7.12.2]
  MAP2K2 (100591827): dual specificity mitogen-activated protein kinase kinase 2 [K04369; EC 2.7.12.2]
  MAPK3 (100584480): mitogen-activated protein kinase 3 [K04371; EC 2.7.11.24]
  MAPK1 (100600574): mitogen-activated protein kinase 1 [K04371; EC 2.7.11.24]
  MYC (100589322): myc proto-oncogene protein [K04377]
  AXIN2 (100589482): axin-2 isoform X1 [K04385]
  TGFBR2 (100606849): TGF-beta receptor type-2 isoform X2 [K04388; EC 2.7.11.30]
  GADD45A (100583800): growth arrest and DNA damage-inducible protein GADD45 alpha [K04402]
  GADD45G (100593432): growth arrest and DNA damage-inducible protein GADD45 gamma [K04402]
  GADD45B (115830865): growth arrest and DNA damage-inducible protein GADD45 beta [K04402]
  TP53 (100583326): cellular tumor antigen p53 [K04451]
  AKT1 (100587109): RAC-alpha serine/threonine-protein kinase [K04456; EC 2.7.11.1]
  AKT2 (100587864): RAC-beta serine/threonine-protein kinase isoform X1 [K04456; EC 2.7.11.1]
  AKT3 (100604331): RAC-gamma serine/threonine-protein kinase isoform X1 [K04456; EC 2.7.11.1]
  TCF7L1 (100601518): transcription factor 7-like 1 [K04490]
  TCF7L2 (100605701): transcription factor 7-like 2 isoform X1 [K04491]
  LEF1 (100593051): lymphoid enhancer-binding factor 1 isoform X3 [K04492]
  SMAD2 (100589735): mothers against decapentaplegic homolog 2 isoform X1 [K04500]
  SMAD4 (100599586): mothers against decapentaplegic homolog 4 isoform X1 [K04501]
  CCND1 (100605736): G1/S-specific cyclin-D1 [K04503]
  TGFBR1 (100592854): TGF-beta receptor type-1 isoform X1 [K04674; EC 2.7.11.30]
  CDKN2B (100593298): cyclin-dependent kinase 4 inhibitor B isoform X1 [K04685]
  RPS6KB1 (100593862): ribosomal protein S6 kinase beta-1 isoform X1 [K04688; EC 2.7.11.1]
  RPS6KB2 (100606492): ribosomal protein S6 kinase beta-2 isoform X1 [K04688; EC 2.7.11.1]
  ERBB2 (100601700): receptor tyrosine-protein kinase erbB-2 isoform X1 [K05083; EC 2.7.10.1]
  FGFR2 (100598157): fibroblast growth factor receptor 2 isoform X1 [K05093; EC 2.7.10.1]
  MET (100597172): hepatocyte growth factor receptor isoform X3 [K05099; EC 2.7.10.1]
  HGF (100586296): hepatocyte growth factor isoform X1 [K05460]
  ABCB1 (100605124): ATP-dependent translocase ABCB1 isoform X1 [K05658; EC 7.6.2.2]
  CDH1 (100596627): cadherin-1 isoform X1 [K05689]
  CTNNA1 (100593453): catenin alpha-1 isoform X1 [K05691]
  CTNNA2 (100599144): catenin alpha-2 isoform X5 [K05691]
  CTNNA3 (100606736): catenin alpha-3 isoform X1 [K05691]
  SHC1 (100606068): SHC-transforming protein 1 isoform X1 [K06279]
  RB1 (100588629): retinoblastoma-associated protein [K06618]
  E2F3 (100594018): transcription factor E2F3 isoform X1 [K06620]
  CDKN1B (100589956): cyclin-dependent kinase inhibitor 1B [K06624]
  CDKN1A (100599083): cyclin-dependent kinase inhibitor 1 [K06625]
  CCNE2 (100602200): G1/S-specific cyclin-E2 [K06626]
  CCNE1 (100607751): G1/S-specific cyclin-E1 [K06626]
  CDH17 (100599141): cadherin 17, LI cadherin [K06811]
  MTOR (100594291): serine/threonine-protein kinase mTOR isoform X1 [K07203; EC 2.7.11.1]
  KRAS (100593773): GTPase KRas isoform X1 [K07827]
  NRAS (100592103): GTPase NRas [K07828]
  RXRA (100585339): retinoic acid receptor RXR-alpha isoform X1 [K08524]
  RXRB (100580742): retinoic acid receptor RXR-beta isoform X2 [K08525]
  RXRG (100592610): retinoic acid receptor RXR-gamma [K08526]
  RARB (100596579): retinoic acid receptor beta isoform X2 [K08528]
  MLH1 (100593390): DNA mismatch repair protein Mlh1 isoform X2 [K08734]
  ARAF (100595311): serine/threonine-protein kinase A-Raf [K08845; EC 2.7.11.1]
  CSNK1A1L (100585848): casein kinase I [K08957; EC 2.7.11.1]
  CSNK1A1 (100595404): casein kinase I isoform X3 [K08957; EC 2.7.11.1]
  E2F2 (100583853): transcription factor E2F2 [K09389]
  GAB1 (100600534): GRB2-associated-binding protein 1 isoform X4 [K09593]
  JUP (100591948): junction plakoglobin [K10056]
  DDB2 (100605065): DNA damage-binding protein 2 isoform X1 [K10140]
  MUC2 (100580252): mucin-2 [K10955]
  TERT (101175959): telomerase reverse transcriptase isoform X1 [K11126; EC 2.7.7.49]
  SHH (100582247): sonic hedgehog protein isoform X1 [K11988]
  TGFB1 (100581386): transforming growth factor beta-1 proprotein isoform X2 [K13375]
  TGFB2 (100596183): transforming growth factor beta-2 proprotein isoform X1 [K13376]
  TGFB3 (100591391): transforming growth factor beta-3 proprotein [K13377]
  BAK1 (100588483): bcl-2 homologous antagonist/killer isoform X1 [K14021]
  SHC2 (100591489): SHC-transforming protein 2 isoform X1 [K17447]
  SHC3 (100589484): SHC-transforming protein 3 isoform X3 [K17448]
  SHC4 (100591644): SHC-transforming protein 4 [K17449]
  E2F1 (100601097): transcription factor E2F1 [K17454]
  FGF1 (100603200): LOW QUALITY PROTEIN: fibroblast growth factor 1 [K18496]
  FGF2 (100593123): fibroblast growth factor 2 isoform X1 [K18497]
  CDX2 (100593693): homeobox protein CDX2 [K22234]
  REG4 (100581833): regenerating islet-derived protein 4 isoform X2 [K22244]
  FGF23 (100605361): fibroblast growth factor 23 [K22428]
  FGF21 (100590773): fibroblast growth factor 21 [K22429]
  FGF19 (100606867): fibroblast growth factor 19 [K22603]
  SMAD3 (100583279): mothers against decapentaplegic homolog 3 isoform X1 [K23605]
